2-oxoisovalerate decarboxylation to isobutanoyl-CoA

Organism: Zea mays Ki3
Source: MaizeGDB_E2P2_Ki3 E2P2 pathway table (computationally predicted pathway/genome database)

Reactions in order:
1. 3-methyl-2-oxobutanoate + a [BCAA dehydrogenase E2 protein] N6-lipoyl-L-lysine + H+ => an [apo BCAA dehydrogenase E2 protein] N6-S-[2-methylpropanoyl]dihydrolipoyl-L-lysine + CO2 (EC 1.2.4.4; 1.2.4.4-RXN)
   enzyme: 3-methyl-2-oxobutanoate dehydrogenase (2-methylpropanoyl-transferring), encoded by Zm00029ab049060, Zm00029ab113090, Zm00029ab120430, Zm00029ab135250, Zm00029ab355530, Zm00029ab426930
   follows step 3
2. an [apo BCAA dehydrogenase E2 protein] N6-S-[2-methylpropanoyl]dihydrolipoyl-L-lysine + coenzyme A => isobutanoyl-CoA + an [apo BCAA dehydrogenase E2 protein] N6-dihydrolipoyl-L-lysine (EC 2.3.1.168; 2.3.1.168-RXN)
   enzyme: dihydrolipoyllysine-residue (2-methylpropanoyl)transferase, encoded by Zm00029ab134830
3. an [apo BCAA dehydrogenase E2 protein] N6-dihydrolipoyl-L-lysine + NAD+ <=> a [BCAA dehydrogenase E2 protein] N6-lipoyl-L-lysine + NADH + H+ (EC 1.8.1.4; RXN-7719)
   enzyme: dihydrolipoyl dehydrogenase, encoded by Zm00029ab135250, Zm00029ab355530, Zm00029ab355870, Zm00029ab360630

Genes (9): Zm00029ab049060, Zm00029ab113090, Zm00029ab120430, Zm00029ab135250, Zm00029ab355530, Zm00029ab426930, Zm00029ab134830, Zm00029ab355870, Zm00029ab360630

Identifier: PWY-5046
Synonyms: branched-chain α-keto acid dehydrogenase system; branched-chain α-keto acid dehydrogenase complex; branched-chain 2-oxo acid dehydrogenase complex; branched-chain 2-oxo acid dehydrogenase system
Pathway class: Respiration
Evidence in the reference record: computational

Summary (from the reference record of this pathway):
General information: Branched-chain α-keto acid dehydrogenase, also known as BCKDH, is a mitochondrial multienzyme complex that catalyzes the oxidative decarboxylation of branched-chain α-keto acids, which are the result of the deamination of branched-chain amino acids, such as L-leucine, L-isoleucine and L-valine (see superpathway of leucine, valine, and isoleucine biosynthesis). BCKDH is composed of three catalytic units: (i) a branched-chain α-keto acid decarboxylase, also refered to as E1 subunit (EC 1.2.4.4). This subunit is itself composed of two types of subunits: E1α and E1β; (ii) a dihydrolipoyl transacylase, E2 (EC 2.3.1.168), which was shown to form a 24-mer core with octagonal symmetry [PMID 10933498]; and (iii) a dihydrolipoyl dehydrogenase E3 (EC 1.8.1.4).
